Cell wall organisation > cutin and suberin > biosynthesis regulation > regulatory protein (CFL)
Manihot esculenta, MapMan bin assignment (MapMan store resource 540)

Identifier: 21.9.3.2
Parent bin: Cell wall organisation > cutin and suberin > biosynthesis regulation

Genes assigned to this bin (2):
- LOC110622254 (uncharacterized LOC110622254)
- LOC110620336 (uncharacterized LOC110620336)
